(S)-3-hydroxy-3-methylglutaryl-CoA degradation in Ferrimonas marina

Class: Metabolic intermediate metabolism. Proteins placed by automatic annotation (unreviewed entries).

Sub-pathway: acetoacetate from (S)-3-hydroxy-3-methylglutaryl-CoA
Step 1 of 1: hydroxymethylglutaryl-CoA lyase (EC 4.1.3.4). Genes: SAMN02745129_2868 (A0A1M5VMX4)
  (3S)-3-hydroxy-3-methylglutaryl-CoA = acetoacetate + acetyl-CoA [RHEA:24404]
